Cell cycle organisation > DNA replication > endoreduplication > somatic DNA topoisomerase VI complex > subunit TOP6A
Tripterygium wilfordii, MapMan bin assignment (PLAZA 5.0)

Identifier: 13.2.6.1.1
Parent bin: Cell cycle organisation > DNA replication > endoreduplication > somatic DNA topoisomerase VI complex

Genes assigned to this bin (1):
- TWI18G0556
